GMP biosynthesis in Paraburkholderia silviterrae

Class: Purine metabolism. Proteins placed by automatic annotation (unreviewed entries).

Sub-pathway: GMP from XMP (L-Gln route)
Step 1 of 1: GMP synthase (glutamine-hydrolyzing) (EC 6.3.5.2). Genes: guaA (EYW47_12420, A0A4R5MAQ0)
  XMP + L-glutamine + ATP + H2O = GMP + L-glutamate + AMP + diphosphate + 2 H(+) [RHEA:11680]
